EMBL GEMs Methylomicrobium agile ATCC 35068: Reactions with no subsystem
Organism: Methylomicrobium agile ATCC 35068
18 reactions and 11 genes.

reaction | equation | compartment | EC | gene rule | PMID
L-alanine dehydrogenase | H+ + NADH + Ammonium + Pyruvate -> L-Alanine + H2O + NAD+ | cytosol | 1.4.1.1 | WP_005372524.1 | -
Biomass reaction | 0.000215957 10-Formyltetrahydrofolate + 0.497466 L-Alanine + 0.000215957 S-Adenosyl-L-methionine + 0.286451 L-Arginine + 0.233442 L-Asparagine + 0.233442 L-Aspartate + 52.4155 ATP + 0.00504062 Calcium + 0.00504062 Chloride + 0.000557809 CoA + 9.68419e-05 Co2+ + 0.129292 CTP + 0.000686609 Cu2+ + 0.0886878 L-Cysteine + 0.0253397 DATP + 0.0261638 DCTP + 0.0261638 DGTP + 0.0253397 DTTP + 0.000215957 FAD + 0.00650293 Fe2+ + 0.00756142 Fe3+ + 0.254849 L-Glutamine + 0.254849 L-Glutamate + 0.59329 Glycine + 0.208303 GTP + 47.0666 H2O + 0.0917461 L-Histidine + 0.281354 L-Isoleucine + 0.189029 Potassium + 0.436303 L-Leucine + 0.332324 L-Lysine + 0.148832 L-Methionine + 0.00840103 Magnesium + 0.000215957 5,10-Methylenetetrahydrofolate + 0.000669178 Mn2+ + 9.68419e-05 Menaquinol 8 + 0.00177318 NAD+ + 0.000432883 NADP+ + 0.179414 L-Phenylalanine + 0.214074 L-Proline + 0.000215957 Pyridoxal 5'-phosphate + 0.000215957 Riboflavin + 0.208977 L-Serine + 0.004201 Sulfate + 0.000215957 5,6,7,8-Tetrahydrofolate + 0.000215957 Thiamine diphosphate + 0.245675 L-Threonine + 0.0550478 L-Tryptophan + 0.133541 L-Tyrosine + 0.0968419 Undecaprenyl-diphospho-N-acetylmuramoyl-(N-acetylglucosamine)-L-ala-D-glu-meso-2,6-diaminopimeloyl-D-ala-D-ala + 0.139553 UTP + 0.409798 L-Valine + 0.000330231 Zinc -> 52.2462 ADP + 52.2462 H+ + 52.242 Phosphate + 0.749462 Diphosphate | cytosol | - | - | -
Alcohol dehydrogenase (ethanol, NADP) | Acetaldehyde + H+ + NADPH -> Ethanol + NADP+ | cytosol | 1.1.1.71 | WP_005370735.1 | -
CYSS2 | O-Acetyl-L-serine + Thiosulfate -> Acetate + S-Sulfo-L-cysteine | cytosol | 2.5.1.47 | WP_005373636.1 | -
3 hydroxyacyl CoA dehydratase  3 hydroxydodecanoyl CoA | (S)-3-Hydroxydodecanoyl-CoA <-> H2O + Trans Dodec 2 enoyl CoA | cytosol | - | - | -
NAD(P)H-flavin oxidoreductase | Reduced FMN + NADP+ -> FMN + H+ + NADPH | cytosol | 1.5.1.39 | WP_031430879.1 | -
Ferredoxin : nadp reductase | H+ + NADH + 2 NADP+ + Ferredoxin (reduced form 4:2) -> NAD+ + 2 NADPH + Ferredoxin (oxidized form 4:2) | cytosol | - | WP_031430471.1 | -
Glutaredoxin reductase | Glutaredoxin (oxidized) + 2 Reduced glutathione -> Glutaredoxin (reduced) + Oxidized glutathione | cytosol | 1.8.4.2 | WP_005368868.1 or WP_005371009.1 | -
Glutathione peroxidase | Oxidized glutathione + 2 H2O <-> 2 Reduced glutathione + Hydrogen peroxide | extracellular space | - | WP_005374510.1 | -
3 hydroxyacyl CoA dehydrogenase  acetoacetyl CoA | Acetoacetyl-CoA + H+ + NADH <-> NAD+ + S 3 Hydroxybutyryl CoA | cytosol | - | WP_005371954.1 | -
3 hydroxyacyl CoA dehydratase  3 hydroxybutanoyl CoA | S 3 Hydroxybutyryl CoA <-> Crotonoyl-CoA + H2O | cytosol | - | - | -
3-ketoacyl-CoA thiolase | 3-Oxohexanoyl-CoA + CoA -> Acetyl-CoA + Butanoyl-CoA | cytosol | 2.3.1.9 | WP_005371962.1 | -
3-ketoacyl-CoA thiolase | 3-Oxooctanoyl-CoA + CoA -> Acetyl-CoA + Hexanoyl-CoA (n-C6:0CoA) | cytosol | 2.3.1.9 | WP_005371962.1 | -
3-ketoacyl-CoA thiolase | 3-Oxodecanoyl-CoA + CoA -> Acetyl-CoA + Octanoyl-CoA (n-C8:0CoA) | cytosol | 2.3.1.9 | WP_005371962.1 | -
3-ketoacyl-CoA thiolase | 3-Oxododecanoyl-CoA + CoA -> Acetyl-CoA + Decanoyl-CoA (n-C10:0CoA) | cytosol | 2.3.1.9 | WP_005371962.1 | -
3-ketoacyl-CoA thiolase | 3-Oxotetradecanoyl-CoA + CoA -> Acetyl-CoA + Dodecanoyl-CoA (n-C12:0CoA) | cytosol | 2.3.1.9 | WP_005371962.1 | -
3-ketoacyl-CoA thiolase | 3-Oxohexadecanoyl-CoA + CoA -> Acetyl-CoA + Tetradecanoyl-CoA (n-C14:0CoA) | cytosol | 2.3.1.9 | WP_005371962.1 | -
Phosphoglycerate mutase | 3-Phospho-D-glycerate <-> D-Glycerate 2-phosphate | cytosol | 5.4.2.12 | WP_005373389.1 | -